EMBL GEMs Coprobacter secundus 177: Methylglyoxal Metabolism
Organism: Coprobacter secundus 177
4 reactions and 7 genes.
The model file names no subsystems; reactions are grouped by the subsystem or pathway that their identifiers have in BiGG, VMH, KEGG or MetaCyc, so a group may be only a fragment of its pathway.

- H+ + D-Lactaldehyde + Nicotinamide adenine dinucleotide - reduced <-> (R)-Propane-1,2-diol + Nicotinamide adenine dinucleotide in the cytosol. Lacaldehyde reductase (R-propane-1,2-diol forming) (EC 1.1.1.77), encoded by WP_044227754.1.
- Dihydroxyacetone phosphate -> Methylglyoxal + Phosphate in the cytosol. Methylglyoxal synthase (EC 4.2.3.3), encoded by WP_021931198.1 or WP_044230067.1 (can also be spontaneous).
- H+ + Methylglyoxal + Nicotinamide adenine dinucleotide phosphate - reduced -> Acetol + Nicotinamide adenine dinucleotide phosphate in the cytosol. Aldose reductase (methylglyoxal) (EC 1.1.1.-), encoded by WP_044225174.1 or WP_044225864.1 or WP_044229878.1.
- Reduced glutathione + Methylglyoxal -> (R)-S-Lactoylglutathione in the cytosol. Lactoylglutathione lyase (EC 4.4.1.5), encoded by WP_044230026.1.